Pathway: Proteoglycans in cancer - Mirounga leonina (Southern elephant seal)
KEGG pathway mlx05205
Organism: Mirounga leonina (Southern elephant seal) (Eukaryotes > Animals > Mammals > Carnivora)
Derived from the reference map by orthology, which does not show that the pathway is active here.
Class: Human Diseases > Cancer: overview

Many proteoglycans (PGs) in the tumor microenvironment have been shown to be key macromolecules that contribute to biology of various types of cancer including proliferation, adhesion, angiogenesis and metastasis, affecting tumor progress. The four main types of proteoglycans include hyaluronan (HA), which does not occur as a PG but in free form, heparan sulfate proteoglycans (HSPGs), chondroitin sulfate proteoglycans (CSPGs), dematan sulfate proteoglycans (DSPG) and keratan sulfate proteoglycans (KSPGs). Among these proteoglycans such as HA, acting with CD44, promotes tumor cell growth and migration, whereas other proteoglycans such as syndecans (-1~-4), glypican (-1, -3) and perlecan may interact with growth factors, cytokines, morphogens and enzymes through HS chains, also leading to tumor growth and invasion. In contrast, some of the small leucine-rich proteolgycans, such as decorin and lumican, can function as tumor repressors, and modulate the signaling pathways by the interaction of their core proteins and multiple receptors.

Interactions and regulation (reference wiring, genes placed by orthology):
HPSE/HPSE2 changes state to SDC1.
SDC1 indirectly activates MAPK3/MAPK1 by phosphorylation.
MAPK3/MAPK1 indirectly induces expression of MMP9, PLAU and PLAUR.
MMP9 inhibits SDC1.
ERBB2 activates GRB2.
ERBB2 binds CD44.
CD44 activates VAV1/VAV2/VAV3.
CD44 binds Hyaluronic acid.
VAV1/VAV2/VAV3 activates RAC1/118018155 [RAC1].
GRB2 indirectly activates HRAS group (HRAS, KRAS, NRAS, RRAS, RRAS2, MRAS).
HRAS group activates BRAF/RAF1/ARAF.
BRAF/RAF1/ARAF activates MAP2K1/MAP2K2 by phosphorylation.
MAP2K1/MAP2K2 activates MAPK3/MAPK1 by phosphorylation.
SRC activates HCLS1/CTTN by phosphorylation.
COL1A2/COL1A1 activates ITGB1/118006689 [ITGA2]/118006810 [ITGA2].
VTN activates ITGAV/ITGB3.
VTN binds Heparan sulfate.
Heparan sulfate binds ITGB1/118006689 [ITGA2]/118006810 [ITGA2].
SDC1 activates ITGAV/ITGB3.
CD44 binds CDC42/118004774 [CDC42]/118011345 [CDC42] and IQGAP1.
IQGAP1 activates MAPK3/MAPK1.
MAPK3/MAPK1 phosphorylates ELK1 and ESR1.
ESR1 induces expression of CCND1.
ELK1 induces expression of CCND1.
CDC42/118004774 [CDC42]/118011345 [CDC42] activates PAK1.
PAK1 binds FLNA and TIAM1.
TIAM1 activates RAC1/118018155 [RAC1].
RAC1/118018155 [RAC1] acts indirectly on PAK1.
The complex of CDC42/118004774 [CDC42]/118011345 [CDC42] + IQGAP1 binds ACTB/ACTG1.
FN1 binds Heparan sulfate.
FN1 activates ITGAV/ITGB5.
Binding domain for HGF in heparin/heparan sulfate binds HGF.
HGF activates MET.
MET activates GAB1 and GRB2.
BRAF/RAF1/ARAF indirectly activates MAPK3/MAPK1 by phosphorylation.
GAB1 activates PIK3CB group (PIK3CB, PIK3CA, PIK3CD, PIK3R2, PIK3R1, PIK3R3).
PIK3CB group indirectly activates AKT1/AKT3/AKT2 by phosphorylation.
CD44 activates TIAM1, ARHGEF1 and ARHGEF12.
ARHGEF12 activates RHOA.
RHOA activates PLCE1.
PLCE1 acts indirectly on ITPR1/ITPR2/ITPR3.
ITPR1/ITPR2/ITPR3 indirectly activates CAMK2G group (CAMK2G, CAMK2B, CAMK2D, 118006598 [CAMK2], 118006728 [CAMK2]).
CAMK2G group phosphorylates FLNA.
ARHGEF1 binds RHOA.
RHOA binds ROCK1/ROCK2.
ROCK1/ROCK2 acts indirectly on ANK1/ANK2/118019506 [ANK3].
ROCK1/ROCK2 activates GAB1, SLC9A1 and PPP1CB group (PPP1CB, PPP1CA, PPP1CC, PPP1R12A, PPP1R12B, PPP1R12C) by phosphorylation.
ANK1/ANK2/118019506 [ANK3] binds TIAM1.
FN1 activates ITGA5/ITGB1 and SDC2.
SDC2 activates 118001842 [EZR]/118001965 [EZR], RDX and MSN.
118001842 [EZR]/118001965 [EZR] activates ACTB/ACTG1.
MSN activates ACTB/ACTG1.
RDX activates ACTB/ACTG1.
SDC1 activates WNT1.
WNT1 activates FZD2 group (FZD2, FZD3, FZD4, FZD5, FZD8, FZD6, FZD7, FZD1, FZD9, FZD10).
FZD2 group indirectly activates CTNNB1.
CD44 binds ANK1/ANK2/118019506 [ANK3].
ANK1/ANK2/118019506 [ANK3] activates ITPR1/ITPR2/ITPR3.
CD44 binds NANOG group (NANOG, 118000088 [NANOG], 118001079 [NANOG], 118002209 [NANOG], 118009412 [NANOG], 118011391 [NANOG], 118017754 [NANOG]) and TWIST2/TWIST1.
NANOG group binds the complex of DDX5 + DROSHA and STAT3.
FN1 binds Binding domain for FGF2 in heparin/heparan sulfate.
FN1 activates SDC4.
Binding domain for FGF2 in heparin/heparan sulfate binds FGF2.
FGF2 activates FGFR1.
FGFR1 activates FRS2 and PLCG1/PLCG2.
PLCG1/PLCG2 indirectly activates PRKCA/PRKCB/PRKCG.
FRS2 indirectly activates the complex of GRB2 + PTPN11/118020136 [PTPN11].
The complex of GRB2 + PTPN11/118020136 [PTPN11] activates SOS2/SOS1.
SOS2/SOS1 activates HRAS group.
HRAS group indirectly activates MAPK3/MAPK1 by phosphorylation.
ITGA5/ITGB1 activates SRC.
SRC activates PTK2.
SDC4 activates PRKCA, NUDT16L1, PXN and PTK2.
The complex of EGFR + CAV1/CAV2/CAV3 acts indirectly on CD63/118011455 [CD63].
Binding domain for FGF2 in heparin/heparan sulfate binds HBEGF.
FGFR1 indirectly activates MAPK3/MAPK1 by phosphorylation.
HBEGF activates EGFR.
EGFR indirectly activates MAPK3/MAPK1 by phosphorylation.
GPC1 activates HBEGF and FGF2.
DCN binds IGF1, EGFR, the complex of TLR2/118022538 [TLR2] + TLR4, ERBB2/ERBB3/ERBB4 and MET.
DCN inhibits TGFB1.
IGF1 binds IGF1R.
IGF1R activates PIK3CB group by phosphorylation.
PIK3CB group indirectly activates PDPK1.
AKT1/AKT3/AKT2 indirectly activates MTOR.
MTOR activates RPS6KB2/RPS6KB1 by phosphorylation.
RPS6KB2/RPS6KB1 activates the complex of EIF4B + RPS6 group (RPS6, 118002114 [RP-S6e], 118015851 [RP-S6e], 118017309 [RP-S6e], 118018960 [RP-S6e]).
PDPK1 indirectly activates RPS6KB2/RPS6KB1.
EGFR indirectly activates CASP3 and MAPK3/MAPK1.
MAPK3/MAPK1 indirectly induces expression of CDKN1A.
ERBB2/ERBB3/ERBB4 indirectly inhibits CTNNB1, MYC and HIF1A.
MYC induces expression of TFAP4.
TFAP4 inhibits CDKN1A.
CTNNB1 induces expression of VEGFA.
HIF1A induces expression of VEGFA.
The complex of TLR2/118022538 [TLR2] + TLR4 indirectly induces expression of PDCD4, TNF and IL12B.
MET binds CBL.
CBL indirectly inhibits MYC, CTNNB1 and HIF1A.
CBL indirectly induces expression of TIMP3 and THBS1.
THBS1 inhibits MMP2 and MMP9.
MMP2 inhibits VEGFA.
VEGFA inhibits KDR.
MMP9 inhibits VEGFA.
TIMP3 inhibits MMP2 and MMP9.
Heparan sulfate binds WNT1 group (WNT1, WNT2B, WNT2, WNT3A, WNT3, WNT4, WNT5A, WNT5B, WNT6, WNT7B, WNT7A, WNT8A, WNT8B, WNT9A, WNT9B, WNT10B, WNT10A, WNT11, WNT16).
WNT1 group activates FZD2 group.
GPC3 activates IGF2 and WNT1 group.
IGF2 activates IGF1R.
IGF1R indirectly activates MAPK3/MAPK1 by phosphorylation.
SHH/IHH binds Heparan sulfate.
SHH/IHH activates GPC3.
SHH/IHH dissociates from PTCH1.
PTCH1 binds SMO.
LUM activates FASLG.
LUM inhibits MDM2 and TGFB2.
FASLG activates FAS.
TGFB2 indirectly activates SMAD2 by phosphorylation.
MDM2 inhibits TP53.
HSPG2 activates ITGB1/118006689 [ITGA2]/118006810 [ITGA2] and VEGFA.
HSPG2 changes state to HSPG2.
ITGB1/118006689 [ITGA2]/118006810 [ITGA2] activates PTPN6 and PRKACA/PRKACB.
PTPN6 inhibits KDR by dephosphorylation.
PRKACA/PRKACB activates PTK2 by phosphorylation.
PTK2 activates MAPK11 group (MAPK11, MAPK12, MAPK13, MAPK14).
MAPK11 group activates HSPB2 by phosphorylation.
VEGFA activates KDR.
Heparan sulfate binds VEGFA.

Genes:
WNT2B (118018995): protein Wnt-2b [K00182]
WNT2 (118021014): protein Wnt-2 [K00182]
WNT3A (118026858): protein Wnt-3a [K00312]
WNT3 (118027173): proto-oncogene Wnt-3 [K00312]
WNT4 (118019912): protein Wnt-4 [K00408]
WNT5A (118005025): protein Wnt-5a isoform X1 [K00444]
WNT5B (118025802): protein Wnt-5b isoform X1 [K00444]
WNT6 (118011751): protein Wnt-6 [K00445]
WNT7B (117998566): protein Wnt-7b isoform X1 [K00572]
WNT7A (118005134): protein Wnt-7a [K00572]
WNT8A (118017183): protein Wnt-8a [K00714]
WNT8B (118024994): protein Wnt-8b [K00714]
PIK3CB (118004424): phosphatidylinositol 4,5-bisphosphate 3-kinase catalytic subunit beta isoform [K00922; EC 2.7.1.153]
PIK3CA (118006556): phosphatidylinositol 4,5-bisphosphate 3-kinase catalytic subunit alpha isoform [K00922; EC 2.7.1.153]
PIK3CD (118020028): phosphatidylinositol 4,5-bisphosphate 3-kinase catalytic subunit delta isoform isoform X1 [K00922; EC 2.7.1.153]
WNT9A (118026884): protein Wnt-9a [K01064]
WNT9B (118027171): protein Wnt-9b [K01064]
PLCG1 (118011488): 1-phosphatidylinositol 4,5-bisphosphate phosphodiesterase gamma-1 isoform X1 [K01116; EC 3.1.4.11]
PLAU (118021790): urokinase-type plasminogen activator [K01348; EC 3.4.21.73]
WNT10B (118008893): protein Wnt-10b [K01357]
WNT10A (118011750): protein Wnt-10a [K01357]
118023332: LOW QUALITY PROTEIN: cathepsin L1-like [K01365; EC 3.4.22.15]
118023333: cathepsin L1-like [K01365; EC 3.4.22.15]
118023348: cathepsin L1 [K01365; EC 3.4.22.15]
WNT11 (118004067): protein Wnt-11 [K01384]
MMP2 (118023778): 72 kDa type IV collagenase [K01398; EC 3.4.24.24]
MMP9 (118011551): matrix metalloproteinase-9 [K01403; EC 3.4.24.35]
WNT16 (118021382): protein Wnt-16 isoform X1 [K01558]
CTNNB1 (118002288): catenin beta-1 [K02105]
CASP3 (118010074): caspase-3 isoform X1 [K02187; EC 3.4.22.56]
FZD2 (118024980): frizzled-2 isoform X1 [K02235]
FZD3 (118022125): frizzled-3 [K02329]
FZD4 (118003939): frizzled-4 [K02354]
FZD5 (118012097): frizzled-5 [K02375]
FZD8 (118026631): frizzled-8 [K02375]
FZD6 (118015096): frizzled-6 [K02376]
FZD7 (118012141): frizzled-7 [K02432]
FZD1 (118020735): frizzled-1 [K02432]
PIK3R2 (118006042): phosphatidylinositol 3-kinase regulatory subunit beta [K02649]
PIK3R1 (118016863): phosphatidylinositol 3-kinase regulatory subunit alpha isoform X1 [K02649]
PIK3R3 (118019468): phosphatidylinositol 3-kinase regulatory subunit gamma [K02649]
PRKCA (118024347): protein kinase C alpha type isoform X1 [K02677; EC 2.7.11.13]
HRAS (118016228): GTPase HRas isoform X1 [K02833]
FZD9 (117999200): frizzled-9 [K02842]
FZD10 (118018686): frizzled-10 [K02842]
RPS6 (117999029): 40S ribosomal protein S6 [K02991]
118002114: small subunit ribosomal protein S6e [K02991]
118015851: small subunit ribosomal protein S6e [K02991]
118017309: small subunit ribosomal protein S6e [K02991]
118018960: small subunit ribosomal protein S6e [K02991]
SOS2 (118002069): son of sevenless homolog 2 isoform X1 [K03099]
SOS1 (118007794): son of sevenless homolog 1 [K03099]
TNF (118027255): tumor necrosis factor [K03156]
WNT1 (118008496): proto-oncogene Wnt-1 [K03209]
EIF4B (118008810): eukaryotic translation initiation factor 4B isoform X1 [K03258]
DROSHA (118006281): ribonuclease 3 isoform X1 [K03685; EC 3.1.26.3]
PLAUR (117998088): urokinase plasminogen activator surface receptor [K03985]
PRKACA (118005070): cAMP-dependent protein kinase catalytic subunit alpha [K04345; EC 2.7.11.11]
PRKACB (118019227): cAMP-dependent protein kinase catalytic subunit beta isoform X1 [K04345; EC 2.7.11.11]
EGFR (118024535): epidermal growth factor receptor [K04361; EC 2.7.10.1]
FGFR1 (118009956): fibroblast growth factor receptor 1 isoform X1 [K04362; EC 2.7.10.1]
GRB2 (118024273): growth factor receptor-bound protein 2 [K04364]
BRAF (118021159): serine/threonine-protein kinase B-raf isoform X1 [K04365; EC 2.7.11.1]
RAF1 (118005431): RAF proto-oncogene serine/threonine-protein kinase isoform X1 [K04366; EC 2.7.11.1]
MAP2K1 (118003336): dual specificity mitogen-activated protein kinase kinase 1 isoform X1 [K04368; EC 2.7.12.2]
MAP2K2 (118004882): dual specificity mitogen-activated protein kinase kinase 2 [K04369; EC 2.7.12.2]
MAPK3 (117999637): mitogen-activated protein kinase 3 isoform X1 [K04371; EC 2.7.11.24]
MAPK1 (117999826): mitogen-activated protein kinase 1 isoform X1 [K04371; EC 2.7.11.24]
ELK1 (118009849): ETS domain-containing protein Elk-1 isoform X1 [K04375]
MYC (118015212): myc proto-oncogene protein [K04377]
FASLG (118014469): LOW QUALITY PROTEIN: tumor necrosis factor ligand superfamily member 6 [K04389]
FAS (118012958): tumor necrosis factor receptor superfamily member 6 [K04390]
RAC1 (117999338): ras-related C3 botulinum toxin substrate 1 isoform X1 [K04392]
118018155: LOW QUALITY PROTEIN: ras-related C3 botulinum toxin substrate 1-like [K04392]
118004774: cell division control protein 42 homolog [K04393]
118011345: cell division control protein 42 homolog [K04393]
CDC42 (118019913): cell division control protein 42 homolog isoform X1 [K04393]
PAK1 (118004217): serine/threonine-protein kinase PAK 1 [K04409; EC 2.7.11.1]
FLNA (118014658): filamin-A isoform X1 [K04437]
MAPK11 (117997742): mitogen-activated protein kinase 11 isoform X1 [K04441; EC 2.7.11.24]
MAPK12 (117997743): mitogen-activated protein kinase 12 [K04441; EC 2.7.11.24]
MAPK13 (118001095): mitogen-activated protein kinase 13 [K04441; EC 2.7.11.24]
MAPK14 (118001265): mitogen-activated protein kinase 14 isoform X1 [K04441; EC 2.7.11.24]
TP53 (118000034): cellular tumor antigen p53 [K04451]
AKT1 (118002024): RAC-alpha serine/threonine-protein kinase [K04456; EC 2.7.11.1]
AKT3 (118014553): RAC-gamma serine/threonine-protein kinase isoform X1 [K04456; EC 2.7.11.1]
AKT2 (118022658): RAC-beta serine/threonine-protein kinase isoform X1 [K04456; EC 2.7.11.1]
SMAD2 (118004611): mothers against decapentaplegic homolog 2 isoform X1 [K04500]
CCND1 (118016166): G1/S-specific cyclin-D1 [K04503]
RHOA (118005670): transforming protein RhoA [K04513]
ROCK1 (118004574): rho-associated protein kinase 1 isoform X1 [K04514; EC 2.7.11.39]
118006598: calcium/calmodulin-dependent protein kinase type II subunit alpha [K04515; EC 2.7.11.17]
118006728: calcium/calmodulin-dependent protein kinase type II subunit alpha [K04515; EC 2.7.11.17]
CAMK2G (118021697): calcium/calmodulin-dependent protein kinase type II subunit gamma isoform X1 [K04515; EC 2.7.11.17]
CAMK2B (118024497): calcium/calmodulin-dependent protein kinase type II subunit beta [K04515; EC 2.7.11.17]
CAMK2D (118027107): calcium/calmodulin-dependent protein kinase type II subunit delta isoform X1 [K04515; EC 2.7.11.17]
DCN (117998900): decorin isoform X1 [K04660]
RPS6KB2 (118016129): ribosomal protein S6 kinase beta-2 isoform X1 [K04688; EC 2.7.11.1]
RPS6KB1 (118024673): ribosomal protein S6 kinase beta-1 isoform X1 [K04688; EC 2.7.11.1]
STAT3 (118024910): signal transducer and activator of transcription 3 isoform X1 [K04692]
CBL (118013312): E3 ubiquitin-protein ligase CBL isoform X1 [K04707; EC 2.3.2.27]
ITPR1 (118005236): inositol 1,4,5-trisphosphate receptor type 1 isoform X1 [K04958]
ITPR2 (118025560): inositol 1,4,5-trisphosphate receptor type 2 isoform X1 [K04959]
ITPR3 (118001326): inositol 1,4,5-trisphosphate receptor type 3 isoform X1 [K04960]
ERBB2 (118024846): receptor tyrosine-protein kinase erbB-2 [K05083; EC 2.7.10.1]
ERBB3 (118008728): receptor tyrosine-protein kinase erbB-3 [K05084; EC 2.7.10.1]
ERBB4 (118012082): receptor tyrosine-protein kinase erbB-4 [K05085; EC 2.7.10.1]
IGF1R (118023006): insulin-like growth factor 1 receptor isoform X1 [K05087; EC 2.7.10.1]
KDR (118010519): vascular endothelial growth factor receptor 2 [K05098; EC 2.7.10.1]
MET (118021010): hepatocyte growth factor receptor isoform X1 [K05099; EC 2.7.10.1]
IL12B (118016150): interleukin-12 subunit beta [K05425]
VEGFA (118001628): vascular endothelial growth factor A [K05448]
IGF1 (117998812): insulin-like growth factor I isoform X1 [K05459]
HGF (118020685): hepatocyte growth factor [K05460]
ACTB (117999316): actin, cytoplasmic 1 [K05692]
ACTG1 (118024176): actin, cytoplasmic 2 [K05692]
PTPN6 (118025717): tyrosine-protein phosphatase non-receptor type 6 [K05697; EC 3.1.3.48]
SRC (118011463): proto-oncogene tyrosine-protein kinase Src [K05704; EC 2.7.10.2]
FN1 (118012071): fibronectin isoform X1 [K05717]
ITGB1 (118026614): integrin beta-1 isoform X1 [K05719]
PTK2 (118015244): focal adhesion kinase 1 isoform X1 [K05725; EC 2.7.10.2]
VAV1 (118004859): proto-oncogene vav isoform X1 [K05730]
VAV2 (118017539): guanine nucleotide exchange factor VAV2 isoform X1 [K05730]
VAV3 (118019063): guanine nucleotide exchange factor VAV3 [K05730]
TIAM1 (118018814): LOW QUALITY PROTEIN: T-lymphoma invasion and metastasis-inducing protein 1 [K05731]
SLC9A1 (118019822): sodium/hydrogen exchanger 1 [K05742]
PXN (118018538): paxillin isoform X1 [K05760]
RDX (118013204): radixin isoform X1 [K05762]
MSN (118014974): moesin [K05763]
PLCG2 (118023528): 1-phosphatidylinositol 4,5-bisphosphate phosphodiesterase gamma-2 [K05859; EC 3.1.4.11]
PLCE1 (118023942): 1-phosphatidylinositol 4,5-bisphosphate phosphodiesterase epsilon-1 [K05860; EC 3.1.4.11]
HCLS1 (118007045): hematopoietic lineage cell-specific protein isoform X1 [K06106]
CTTN (118016170): src substrate cortactin isoform X1 [K06106]
PTCH1 (118023339): protein patched homolog 1 isoform X1 [K06225]
SMO (118021069): smoothened [K06226]
COL1A2 (118020776): collagen alpha-2(I) chain [K06236]
COL1A1 (118024771): collagen alpha-1(I) chain [K06236]
VTN (118025294): vitronectin [K06251]
HSPG2 (118019916): basement membrane-specific heparan sulfate proteoglycan core protein isoform X1 [K06255]
CD44 (118015760): CD44 antigen isoform X1 [K06256]
SDC1 (118007626): syndecan-1 [K06257]
PPP1CB (118007723): serine/threonine-protein phosphatase PP1-beta catalytic subunit [K06269; EC 3.1.3.16]
PPP1CA (118016125): serine/threonine-protein phosphatase PP1-alpha catalytic subunit [K06269; EC 3.1.3.16]
PPP1CC (118018468): serine/threonine-protein phosphatase PP1-gamma catalytic subunit [K06269; EC 3.1.3.16]
PPP1R12A (118008531): protein phosphatase 1 regulatory subunit 12A isoform X1 [K06270]
PDPK1 (118021736): 3-phosphoinositide-dependent protein kinase 1 isoform X1 [K06276; EC 2.7.11.1]
CAV1 (118021009): caveolin-1 isoform X1 [K06278]
118006689: integrin alpha-2 [K06481]
118006810: integrin alpha-2 [K06481]
ITGA5 (118008757): integrin alpha-5 isoform X1 [K06484]
ITGAV (118012237): integrin alpha-V isoform X1 [K06487]
ITGB3 (118027184): integrin beta-3 [K06493]
CD63 (118008745): CD63 antigen [K06497]
118011455: CD63 antigen-like [K06497]
ITGB5 (118007005): integrin beta-5 isoform X1 [K06588]
CDKN1A (118000822): cyclin-dependent kinase inhibitor 1 [K06625]
MDM2 (118008591): E3 ubiquitin-protein ligase Mdm2 isoform X1 [K06643; EC 2.3.2.27]
MTOR (118020008): serine/threonine-protein kinase mTOR isoform X1 [K07203; EC 2.7.11.1]
PTPN11 (118018488): tyrosine-protein phosphatase non-receptor type 11 isoform X1 [K07293; EC 3.1.3.48]
118020136: tyrosine-protein phosphatase non-receptor type 11-like isoform X1 [K07293; EC 3.1.3.48]
ARHGEF12 (118013325): rho guanine nucleotide exchange factor 12 isoform X1 [K07532]
KRAS (118025572): GTPase KRas isoform X1 [K07827]
NRAS (118000495): GTPase NRas [K07828]
RRAS (117998347): ras-related protein R-Ras [K07829]
RRAS2 (118003961): ras-related protein R-Ras2 isoform X1 [K07830]
MRAS (118004294): ras-related protein M-Ras isoform X1 [K07831]
HPSE (118010381): heparanase [K07964; EC 3.2.1.166]
HPSE2 (118024741): heparanase 2 [K07965; EC 3.2.1.-]
118001842: ezrin isoform X1 [K08007]
118001965: ezrin-like isoform X1 [K08007]
GPC1 (118011876): glypican-1 [K08107]
GPC3 (118013144): glypican 3 [K08109]
LUM (117998902): lumican [K08122]
HIF1A (118002352): hypoxia-inducible factor 1-alpha isoform X1 [K08268]
HBEGF (118016713): proheparin-binding EGF-like growth factor [K08523]
ESR1 (118001078): estrogen receptor [K08550]
ARAF (118009801): serine/threonine-protein kinase A-Raf [K08845; EC 2.7.11.1]
TWIST2 (118011880): twist-related protein 2 isoform X1 [K09069]
TWIST1 (118020842): twist-related protein 1 [K09069]
TFAP4 (118021778): transcription factor AP-4 isoform X1 [K09108]
ANK2 (118027106): ankyrin-2 isoform X1 [K09255]
118019506: ankyrin-3-like isoform X1 [K09259]
HOXD10 (118011799): homeobox protein Hox-D10 [K09295]
HSPB2 (118013224): heat shock protein beta-2 [K09543]
GAB1 (118022287): GRB2-associated-binding protein 1 [K09593]
TLR2 (118022230): toll-like receptor 2 [K10159]
118022538: LOW QUALITY PROTEIN: toll-like receptor 2 [K10159]
TLR4 (118017761): toll-like receptor 4 isoform X1 [K10160]
118000088: homeobox protein NANOG-like [K10164]
118001079: homeobox protein NANOG-like [K10164]
118002209: homeobox protein NANOG-like [K10164]
118009412: homeobox protein NANOG-like [K10164]
118011391: homeobox protein NANOG-like [K10164]
118017754: homeobox protein NANOG-like [K10164]
NANOG (118025490): homeobox protein NANOG [K10164]
ANK1 (118009927): ankyrin-1 isoform X1 [K10380]
SHH (118026795): sonic hedgehog protein [K11988]
IHH (118011746): indian hedgehog protein [K11989]
PPP1R12B (118014193): protein phosphatase 1 regulatory subunit 12B isoform X1 [K12329]
ARHGEF1 (117998070): rho guanine nucleotide exchange factor 1 isoform X1 [K12330]
FRS2 (118008582): fibroblast growth factor receptor substrate 2 isoform X1 [K12461]
DDX5 (118024364): probable ATP-dependent RNA helicase DDX5 [K12823; EC 5.6.2.7]
CAV2 (118021007): caveolin-2 [K12958]
CAV3 (118005319): caveolin-3 [K12959]
TGFB1 (118022632): transforming growth factor beta-1 proprotein isoform X1 [K13375]
TGFB2 (118014087): transforming growth factor beta-2 proprotein isoform X1 [K13376]
IGF2 (118016186): insulin-like growth factor II isoform X1 [K13769]
SDC2 (118015046): syndecan-2 [K16336]
SDC4 (118011529): syndecan-4 isoform X1 [K16338]
IQGAP1 (118023079): ras GTPase-activating-like protein IQGAP1 isoform X1 [K16848]
THBS1 (118003756): thrombospondin-1 [K16857]
PDCD4 (118026145): programmed cell death protein 4 [K16865]
TIMP3 (117998760): metalloproteinase inhibitor 3 [K16866]
NUDT16L1 (118021795): NUDT16-like protein 1 [K16867]
ROCK2 (118007595): rho-associated protein kinase 2 isoform X1 [K17388; EC 2.7.11.39]
PPP1R12C (117997778): protein phosphatase 1 regulatory subunit 12C isoform X1 [K17457]
FGF2 (118022565): LOW QUALITY PROTEIN: fibroblast growth factor 2 [K18497]
PRKCB (117999123): protein kinase C beta type isoform X1 [K19662; EC 2.7.11.13]
PRKCG (117997993): protein kinase C gamma type [K19663; EC 2.7.11.13]
